Organism: Salipiger abyssi. Proteins placed by automatic annotation (unreviewed entries).

Member: glucose-1-phosphate adenylyltransferase (EC 2.7.7.27). Genes: glgC (Ga0080574_TMP4453, A0A1P8UZI0)
  alpha-D-glucose 1-phosphate + ATP + H(+) = ADP-alpha-D-glucose + diphosphate [RHEA:12120]
Member: starch synthase (EC 2.4.1.21). Genes: glgA (Ga0080574_TMP4454, A0A1P8UZI9)
  [(1->4)-alpha-D-glucosyl](n) + ADP-alpha-D-glucose = [(1->4)-alpha-D-glucosyl](n+1) + ADP + H(+) [RHEA:18189]
Other members. Genes: glgB (Ga0080574_TMP4452, A0A1P8UZJ8)

Pathway: glycogen biosynthesis (glycan biosynthesis) in Salipiger abyssi.
